# RNA biosynthesis > RNA polymerase II-dependent transcription > transcription co-activation > SAGA complex > SPT recruitment module > component HAF/TAF1

Organism: Capsicum annuum
Source: MapMan bin assignment (PLAZA 5.0)

Genes assigned to this bin (1):
- CAN.G584.7

Identifier: 15.3.4.3.3.4
Parent bin: RNA biosynthesis > RNA polymerase II-dependent transcription > transcription co-activation > SAGA complex > SPT recruitment module
